Streptomycin biosynthesis - Bacteroides finegoldii
KEGG pathway bfin00521
Organism: Bacteroides finegoldii (Prokaryotes > Bacteria > Bacteroidota > Bacteroides)
The steps and any description are KEGG's general ones. This genome's genes are matched to them by orthology.
Class: Metabolism > Biosynthesis of other secondary metabolites

Streptomycin is an aminocyclitol-aminoglycoside antibiotic produced by Streptomyces griseus. Streptomycin consists of aminocyclitol (streptidine), 6-deoxyhexose (streptose), and N-methyl-L-glucosamine moieties, which are formed by independent biosynthetic pathways. All of the moieties are derived from D-glucose. The streptidine moiety is synthesized via myo-inositol, which is then oxidized at C-1 and transaminated to give scyllo-inosamine. After phosphorylation, the compound is transamidinated by arginine. The same procedure is repeated at the C-3 position. The streptose moiety is made from D-glucose via a dTDP-glucose pathway. The exact biosynthetic route for the N-methyl-L-glucosamine moiety is unknown, though the biosynthetic gene cluster have been proposed.

## dTDP-L-Rha biosynthesis, Glc-1P => dTDP-L-Rha (module M00793, complete in this genome)
1. D-Glucose 1-phosphate => dTDP-glucose. dTTP + D-Glucose 1-phosphate <=> Diphosphate + dTDP-glucose (R02328, EC 2.7.7.24). Catalysed by glucose-1-phosphate thymidylyltransferase: BFINE_55590.
2. dTDP-glucose => dTDP-4-oxo-6-deoxy-D-glucose. dTDP-glucose <=> dTDP-4-oxo-6-deoxy-D-glucose + H2O (R06513, EC 4.2.1.46). Catalysed by dTDP-glucose 4,6-dehydratase: BFINE_55580.
3. dTDP-4-oxo-6-deoxy-D-glucose <=> dTDP-4-dehydro-beta-L-rhamnose (R06514, EC 5.1.3.13). Catalysed by dTDP-4-dehydrorhamnose 3,5-epimerase: BFINE_36940.
4. dTDP-4-dehydro-beta-L-rhamnose => dTDP-L-rhamnose. dTDP-L-rhamnose + NADP+ <=> dTDP-4-dehydro-beta-L-rhamnose + NADPH + H+ (R02777, EC 1.1.1.133). Catalysed by dTDP-4-dehydrorhamnose reductase: BFINE_52510.

## Further reactions
  D-Glucose 1-phosphate <=> D-Glucose 6-phosphate (R08639, EC 5.4.2.2). Catalysed by phosphoglucomutase: BFINE_28460.
  D-Glucose 6-phosphate <=> 1D-myo-Inositol 3-phosphate (R07324, EC 5.5.1.4). Catalysed by myo-inositol-1-phosphate synthase: BFINE_28650.
  1D-myo-Inositol 3-phosphate => myo-Inositol. 1D-myo-Inositol 3-phosphate + H2O <=> myo-Inositol + Orthophosphate (R01187, EC 3.1.3.25). Catalysed by myo-inositol-1(or 4)-monophosphatase: BFINE_15140.
  D-Glucose => D-Glucose 6-phosphate. ATP + D-Glucose <=> ADP + D-Glucose 6-phosphate (R00299, EC 2.7.1.2). Catalysed by glucokinase: BFINE_17310, BFINE_57710.

## Compounds on the reference map, across all species
D-Glucose; D-Glucose 6-phosphate; D-Glucose 1-phosphate; myo-Inositol; Streptomycin; dTDP-4-dehydro-beta-L-rhamnose; 2,4,6/3,5-Pentahydroxycyclohexanone; dTDP-glucose; Streptidine 6-phosphate; Streptomycin 6-phosphate; 1-Amino-1-deoxy-scyllo-inositol; Dihydrostreptomycin 6-phosphate; 1-Amino-1-deoxy-scyllo-inositol 4-phosphate; 1-Guanidino-1-deoxy-scyllo-inositol 4-phosphate; 1D-1-Guanidino-3-amino-1,3-dideoxy-scyllo-inositol; dTDP-L-rhamnose; dTDP-L-dihydrostreptose; 1D-myo-Inositol 3-phosphate; 1-Guanidino-1-deoxy-scyllo-inositol; 1D-1-Guanidino-1-deoxy-3-dehydro-scyllo-inositol; O-(1->4)-alpha-L-Dihydrostreptosyl-streptidine 6-phosphate; NDP-N-methyl-L-glucosamine; N1-Amidinostreptamine 6-phosphate; dTDP-4-oxo-6-deoxy-D-glucose

## Modules complete in this genome
  dTDP-L-Rha biosynthesis, Glc-1P => dTDP-L-Rha (M00793)

## Related pathways
  Polyketide sugar unit biosynthesis
